Organism: Zea mays
Source: MapMan bin assignment (PLAZA 5.0)

Genes assigned to this bin (1):
- LOC100274342 (General transcription factor IIH subunit 2)

MapMan bin: DNA damage response > nucleotide excision repair (NER) > multi-functional TFIIh complex > core module > subunit SSL1
Identifier: 14.6.3.2.2
Parent bin: DNA damage response > nucleotide excision repair (NER) > multi-functional TFIIh complex > core module
